L-histidine biosynthesis in Rhizocola hellebori

Class: Amino-acid biosynthesis. Proteins placed by automatic annotation (unreviewed entries).

Sub-pathway: L-histidine from 5-phospho-alpha-D-ribose 1-diphosphate
Step 1 of 9: ATP phosphoribosyltransferase (EC 2.4.2.17). Genes: hisG (Rhe02_86900, A0A8J3QGV9)
  1-(5-phospho-beta-D-ribosyl)-ATP + diphosphate = 5-phospho-alpha-D-ribose 1-diphosphate + ATP [RHEA:18473]
Step 2 of 9: phosphoribosyl-ATP diphosphatase (EC 3.6.1.31). Genes: hisE (Rhe02_86890, A0A8J3QIG2)
  1-(5-phospho-beta-D-ribosyl)-ATP + H2O = 1-(5-phospho-beta-D-ribosyl)-5'-AMP + diphosphate + H(+) [RHEA:22828]
Step 3 of 9: phosphoribosyl-AMP cyclohydrolase (EC 3.5.4.19); phosphoribosyl-ATP diphosphatase (EC 3.6.1.31). Genes: hisI (Rhe02_30630, A0A8J3Q6Z0)
  1-(5-phospho-beta-D-ribosyl)-5'-AMP + H2O = 1-(5-phospho-beta-D-ribosyl)-5-[(5-phospho-beta-D-ribosylamino)methylideneamino]imidazole-4-carboxamide [RHEA:20049]
  1-(5-phospho-beta-D-ribosyl)-ATP + H2O = 1-(5-phospho-beta-D-ribosyl)-5'-AMP + diphosphate + H(+) [RHEA:22828]
Step 4 of 9: 1-(5-phosphoribosyl)-5-[(5-phosphoribosylamino)methylideneamino]imidazole-4-carboxamide isomerase (EC 5.3.1.16). Genes: hisA (Rhe02_28540, A0A8J3Q7G7)
  1-(5-phospho-beta-D-ribosyl)-5-[(5-phospho-beta-D-ribosylamino)methylideneamino]imidazole-4-carboxamide = 5-[(5-phospho-1-deoxy-D-ribulos-1-ylimino)methylamino]-1-(5-phospho-beta-D-ribosyl)imidazole-4-carboxamide [RHEA:15469]
Step 5 of 9: imidazole glycerol-phosphate synthase (EC 4.3.2.10). Genes: hisF (Rhe02_91840, A0A8J3QJB7)
  5-[(5-phospho-1-deoxy-D-ribulos-1-ylimino)methylamino]-1-(5-phospho-beta-D-ribosyl)imidazole-4-carboxamide + L-glutamine = D-erythro-1-(imidazol-4-yl)glycerol 3-phosphate + 5-amino-1-(5-phospho-beta-D-ribosyl)imidazole-4-carboxamide + L-glutamate + H(+) [RHEA:24793]
Step 5 of 9: imidazole glycerol-phosphate synthase (EC 4.3.2.10); glutaminase (EC 3.5.1.2). Genes: hisH (Rhe02_28520, A0A8J3Q6L5)
  5-[(5-phospho-1-deoxy-D-ribulos-1-ylimino)methylamino]-1-(5-phospho-beta-D-ribosyl)imidazole-4-carboxamide + L-glutamine = D-erythro-1-(imidazol-4-yl)glycerol 3-phosphate + 5-amino-1-(5-phospho-beta-D-ribosyl)imidazole-4-carboxamide + L-glutamate + H(+) [RHEA:24793]
  L-glutamine + H2O = L-glutamate + NH4(+) [RHEA:15889]
Step 6 of 9: imidazoleglycerol-phosphate dehydratase (EC 4.2.1.19). Genes: hisB (Rhe02_28510, A0A8J3Q6E0)
  D-erythro-1-(imidazol-4-yl)glycerol 3-phosphate = 3-(imidazol-4-yl)-2-oxopropyl phosphate + H2O [RHEA:11040]
Step 7 of 9: histidinol-phosphate transaminase (EC 2.6.1.9). Genes: hisC_1 (Rhe02_28500, A0A8J3VGD9)
  L-histidinol phosphate + 2-oxoglutarate = 3-(imidazol-4-yl)-2-oxopropyl phosphate + L-glutamate [RHEA:23744]
Step 8 of 9: histidinol-phosphatase (EC 3.1.3.15). Genes: hisN_1 (Rhe02_06190, A0A8J3Q325), hisN_2 (Rhe02_92970, A0A8J3VLV3)
  L-histidinol phosphate + H2O = L-histidinol + phosphate [RHEA:14465]
Step 9 of 9: histidinol dehydrogenase (EC 1.1.1.23). Genes: hisD (Rhe02_28490, A0A8J3VG58)
  L-histidinol + 2 NAD(+) + H2O = L-histidine + 2 NADH + 3 H(+) [RHEA:20641]
